Dolichyl-diphosphooligosaccharide biosynthesis

Organism: Chenopodium quinoa
Source: Plant Reactome R-CQI-1119573; GO: oligosaccharide biosynthetic process (GO:0009312)

Inferred computationally, by protein orthology, from the curated rice pathway; names of forms and residue numbers follow that pathway's proteins.

Parent pathway: Carbohydrate metabolism

Steps, following the curated links (steps without a link are placed after those that make their inputs):

Step 1: mannosyl-(N-acetylglucosaminyl)2-diphosphodolichol+GDP-D-mannose->(mannosyl)2-(N-acetylglucosaminyl)2-diphosphodolichol+GDP
Equation: mannosyl-(N-acetylglucosaminyl)2-diphosphodolichol + GDP-Man -> (mannosyl)2-(N-acetylglucosaminyl)2-diphosphodolichol + GDP
Compartment: cytosol
Catalysed by: Mannosyltransferase II, GDP-Man:Man(1)GlcNAc(2)-PP-Dol alpha-1,3-mannosyltransferase activity (EC 2.4.1.132)
Where:
  GDP-Man = GDP-alpha-D-mannose(2-)
  Mannosyltransferase II = any of Homologues of GPI mannosyltransferase 1 (LOC_OS03G46750.1), LOC110725887
  Homologues of GPI mannosyltransferase 1 (LOC_OS03G46750.1) = any of LOC110697975, LOC110713609
Followed by: step 2

Step 2: (mannosyl)2-(N-acetylglucosaminyl)2-diphosphodolichol+GDP-D-mannose->(mannosyl)3-(N-acetylglucosaminyl)2-diphosphodolichol+GDP
Equation: (mannosyl)2-(N-acetylglucosaminyl)2-diphosphodolichol + GDP-Man -> (mannosyl)3-(N-acetylglucosaminyl)2-diphosphodolichol + GDP
Compartment: cytosol
Catalysed by: Mannosyltransferase II

Step 3: (mannosyl)6-(N-acetylglucosaminyl)2-diphosphodolichol+dolichyl beta-D-mannosyl phosphate->(mannosyl)7-(N-acetylglucosaminyl)2-diphosphodolichol+dolichyl-phosphate
Equation: (mannosyl)6-(N-acetylglucosaminyl)2-diphosphodolichol + dolichyl beta-D-mannosyl phosphate -> (mannosyl)7-(N-acetylglucosaminyl)2-diphosphodolichol + dolichyl-phosphate
Compartment: cytosol
Catalysed by: Mannosyltransferase II

Step 4: (mannosyl)8-(N-acetylglucosaminyl)2-diphosphodolichol+dolichyl beta-D-mannosyl phosphate->(mannosyl)9-(N-acetylglucosaminyl)2-diphosphodolichol+dolichyl-phosphate
Equation: (mannosyl)8-(N-acetylglucosaminyl)2-diphosphodolichol + dolichyl beta-D-mannosyl phosphate -> (mannosyl)9-(N-acetylglucosaminyl)2-diphosphodolichol + dolichyl-phosphate
Compartment: cytosol
Catalysed by: Mannosyltransferase II

Step 5: UDP-N-acetylglucosamine--dolichyl-phosphate N-acetylglucosaminephosphotransferase
Equation: dolichyl-phosphate + UDP-GlcNAc -> N-acetylglucosaminyl-diphosphodolichol + UMP
Compartment: cytosol
Catalysed by: Homologues of UDP-N-acetylglucosamine--dolichyl-phosphate N-acetylglucosaminephosphotransferase (LOC_OS07G46640.1), UDP-N-acetylglucosamine-dolichyl-phosphate N-acetylglucosaminephosphotransferase activity (EC 2.7.8.15)
Where:
  UDP-GlcNAc = UDP-N-acetyl-alpha-D-glucosamine(2-)
  UMP = uridine 5'-monophosphate(2-)
  Homologues of UDP-N-acetylglucosamine--dolichyl-phosphate N-acetylglucosaminephosphotransferase (LOC_OS07G46640.1) = any of LOC110714346, LOC110707363, LOC110731481

Participating genes (6): LOC110697975, LOC110707363, LOC110713609, LOC110714346, LOC110725887, LOC110731481